3-deoxy-D-manno-octulosonate biosynthesis in Solilutibacter pythonis

Class: Carbohydrate biosynthesis. Proteins placed by automatic annotation (unreviewed entries).

Sub-pathway: 3-deoxy-D-manno-octulosonate from D-ribulose 5-phosphate
Step 2 of 3: 3-deoxy-8-phosphooctulonate synthase (EC 2.5.1.55). Genes: kdsA (EBB59_11910, A0A3M2HLX6)
  D-arabinose 5-phosphate + phosphoenolpyruvate + H2O = 3-deoxy-alpha-D-manno-2-octulosonate-8-phosphate + phosphate [RHEA:14053]
